Organism: Simplicispira suum SC1-8, genome GCF_003008595.1 (Betaproteobacteria); 9 of 9 orthologous groups of one pathway present.

- LpxA, Acyl-[acyl carrier protein]--UDP-N-acetylglucosamine O-acyltransferase (COG1043; EC 2.3.1.129): C6571_RS01060 (WP_245901346.1, 262 aa)
  a (3R)-hydroxyacyl-[ACP] + UDP-N-acetyl-alpha-D-glucosamine = a UDP-3-O-[(3R)-3-hydroxyacyl]-N-acetyl-alpha-D-glucosamine + holo-[ACP]
- LpxC, UDP-3-O-acyl-N-acetylglucosamine deacetylase (COG0774; EC 3.5.1.108): C6571_RS04505 (WP_106445634.1, 307 aa)
  a UDP-3-O-[(3R)-3-hydroxyacyl]-N-acetyl-alpha-D-glucosamine + H2O = a UDP-3-O-[(3R)-3-hydroxyacyl]-alpha-D-glucosamine + acetate
- LpxD, UDP-3-O-[3-hydroxymyristoyl] glucosamine N-acyltransferase (COG1044; EC 2.3.1.191): C6571_RS01070 (WP_106445060.1, 330 aa)
  a UDP-3-O-[(3R)-3-hydroxyacyl]-alpha-D-glucosamine + a (3R)-hydroxyacyl-[ACP] = a UDP-2-N,3-O-bis[(3R)-3-hydroxyacyl]-alpha-D-glucosamine + holo-[ACP] + H(+)
- LpxB, Lipid A disaccharide synthetase (COG0763; EC 2.4.1.182): C6571_RS01055 (WP_106445057.1, 387 aa)
  a lipid X + a UDP-2-N,3-O-bis[(3R)-3-hydroxyacyl]-alpha-D-glucosamine = a lipid A disaccharide + UDP + H(+)
- LpxK, Tetraacyldisaccharide-1-P 4'-kinase (Lipid A 4'-kinase) (COG1663; EC 2.7.1.130): C6571_RS15570 (WP_106447498.1, 339 aa)
  a lipid A disaccharide + ATP = a lipid IVA + ADP + H(+)
- KdsA, 3-deoxy-D-manno-octulosonic acid (KDO) 8-phosphate synthase (COG2877; EC 2.5.1.55): C6571_RS13545 (WP_106447148.1, 285 aa)
  D-arabinose 5-phosphate + phosphoenolpyruvate + H2O = 3-deoxy-alpha-D-manno-2-octulosonate-8-phosphate + phosphate
- KdsB, CMP-2-keto-3-deoxyoctulosonic acid synthetase (COG1212; EC 2.7.7.38): C6571_RS15560 (WP_106447496.1, 252 aa)
  3-deoxy-alpha-D-manno-oct-2-ulosonate + CTP = CMP-3-deoxy-beta-D-manno-octulosonate + diphosphate
- KdtA, 3-deoxy-D-manno-octulosonic-acid transferase (COG1519; EC 2.4.99.12;EC 2.4.99.13): C6571_RS17040 (WP_106447748.1, 455 aa)
  a lipid IVA + CMP-3-deoxy-beta-D-manno-octulosonate = an alpha-Kdo-(2->6)-lipid IVA + CMP + H(+); an alpha-Kdo-(2->6)-lipid IVA + CMP-3-deoxy-beta-D-manno-octulosonate = an alpha-Kdo-(2->4)-alpha-Kdo-(2->6)-lipid IVA + CMP + H(+)
- LpxP, Palmitoleoyl-ACP: Kdo2-lipid-IV acyltransferase (COG1560; EC 2.3.1.242): C6571_RS04150 (WP_106445575.1, 288 aa), C6571_RS04155 (WP_106445576.1, 286 aa), C6571_RS04955 (WP_106445712.1, 295 aa)
  (9Z)-hexadecenoyl-[ACP] + alpha-Kdo-(2->4)-alpha-Kdo-(2->6)-lipid IVA (E. coli) = (9Z)-hexadecenoyl-(Kdo)2-lipid IVA (E. coli) + holo-[ACP]

Pathway or system: Lipid A biosynthesis.
